MapMan bin: Secondary metabolism > phenolics > flavonoid biosynthesis > flavones > type-I flavone synthase
Species: Dioscorea dumetorum
Database: MapMan bin assignment (PLAZA 5.0)
Identifier: 9.2.2.4.1
Parent bin: Secondary metabolism > phenolics > flavonoid biosynthesis > flavones

Genes assigned to this bin (3):
- DDU283G0002
- DDU189G0014
- DDU469G0123
